One subsystem of EMBL GEMs Rhodococcus tukisamuensis NBRC 100609, a genome-scale metabolic model of Rhodococcus tukisamuensis NBRC 100609: 7 reactions and 1 gene.
The model file names no subsystems; reactions are grouped by the subsystem or pathway that their identifiers have in BiGG, VMH, KEGG or MetaCyc, so a group may be only a fragment of its pathway.

1. FMN dependent monooxygenase  ethanesulfonate
   O2 + Ethanesulfonate + Flavin mononucleotide reduced → Acetaldehyde + FMN + H+ + H2O + Sulfite  (cytosol)
   Genes: WP_072844579.1

2. FmnRD dependent monooxygenase  methanesulfonate
   Methanesulfonate + O2 + Flavin mononucleotide reduced → Formaldehyde + FMN + H+ + H2O + Sulfite  (cytosol)
   Genes: WP_072844579.1

3. FMN dependent monooxygenase  butanesulfonate
   O2 + Butanesulfonate + Flavin mononucleotide reduced → Butanal + FMN + H+ + H2O + Sulfite  (cytosol)
   Genes: WP_072844579.1

4. FMN dependent monooxygenase  hexanesulfonate
   O2 + Flavin mononucleotide reduced + Hexanesulfonate → FMN + H+ + H2O + Sulfite + Hexanal  (cytosol)
   Genes: WP_072844579.1

5. FMN dependent monooxygenase  taurine
   O2 + Taurine + Flavin mononucleotide reduced → FMN + H+ + H2O + Sulfite + Aminoacetaldehyde  (cytosol)
   Genes: WP_072844579.1

6. FMN dependent monooxygenase  sulfoacetate
   O2 + Flavin mononucleotide reduced + Sulfoacetate → FMN + Glyoxylate + H+ + H2O + Sulfite  (cytosol)
   Genes: WP_072844579.1

7. FMN dependent monooxygenase  isethionate
   O2 + Flavin mononucleotide reduced + Isethionate → FMN + Glycolaldehyde + H+ + H2O + Sulfite  (cytosol)
   Genes: WP_072844579.1

Subsystem: Phosphate and sulfur